A KEGG organism pathway
Organism: Microcoleus vaginatus (Prokaryotes > Bacteria > Cyanobacteriota > Microcoleus)
The steps and any description are KEGG's general ones. This genome's genes are matched to them by orthology.

Interactions and regulation (reference wiring, genes placed by orthology):
  D0A34_12165 [iscS]/D0A34_14840 [iscS] activates D0A34_07005 [TST]/D0A34_12730 [TST].
  D0A34_25425 [moaD]/D0A34_25440 [moaD]/D0A34_25945 [moaD] binds moeB/D0A34_20855 [moeB]/D0A34_03560 [moeZR].
  D0A34_25425 [moaD]/D0A34_25440 [moaD]/D0A34_25945 [moaD] activates D0A34_14130 [MOCS2B].
  D0A34_12165 [iscS]/D0A34_14840 [iscS] activates moeB/D0A34_20855 [moeB]/D0A34_03560 [moeZR].

Genes:
  D0A34_12165: cysteine desulfurase [K04487; EC 2.8.1.7]
  D0A34_14840: IscS subfamily cysteine desulfurase [K04487; EC 2.8.1.7]
  D0A34_07005: sulfurtransferase [K01011; EC 2.8.1.1, 2.8.1.2]
  D0A34_12730: sulfurtransferase [K01011; EC 2.8.1.1, 2.8.1.2]
  mnmA (D0A34_11645): tRNA 2-thiouridine(34) synthase MnmA [K00566; EC 2.8.1.13]
  D0A34_14130: molybdenum cofactor biosynthesis protein MoaE [K03635; EC 2.8.1.12]
  moaA (D0A34_15065): GTP 3',8-cyclase MoaA [K03639; EC 4.1.99.22]
  D0A34_25425: MoaD/ThiS family protein [K03636]
  D0A34_25440: MoaD/ThiS family protein [K03636]
  D0A34_25945: thiamine S protein [K03636]
  D0A34_20855: ThiF family adenylyltransferase [K21029; EC 2.7.7.80]
  D0A34_03560: rhodanese-like domain-containing protein [K21147; EC 2.7.7.80, 2.7.7.-, 2.8.1.11, 2.8.1.-]
  moeB (D0A34_08080): molybdopterin-synthase adenylyltransferase MoeB [K21147; EC 2.7.7.80, 2.7.7.-, 2.8.1.11, 2.8.1.-]
  moaC (D0A34_20315): cyclic pyranopterin monophosphate synthase MoaC [K03637; EC 4.6.1.17]
  D0A34_16450: MogA/MoaB family molybdenum cofactor biosynthesis protein [K03638; EC 2.7.7.75]
  thiS (D0A34_19420): thiamine biosynthesis protein ThiS [K03154]

Name of this pathway: Sulfur relay system - Microcoleus vaginatus
KEGG pathway mvag04122
Class: Genetic Information Processing > Folding, sorting and degradation
